EMBL GEMs Corynebacterium renale CIP 52 96: Pentose phosphate pathway
Organism: Corynebacterium renale CIP 52 96
7 reactions and 6 genes.
The model file names no subsystems; reactions are grouped by the subsystem or pathway that their identifiers have in BiGG, VMH, KEGG or MetaCyc, so a group may be only a fragment of its pathway.

1. Glucose 6-phosphate dehydrogenase (G6PDH2r), EC 1.1.1.49
   D-Glucose 6-phosphate + Nicotinamide adenine dinucleotide phosphate <-> 6-phospho-D-glucono-1,5-lactone + H+ + Nicotinamide adenine dinucleotide phosphate - reduced  (cytosol)
   Genes: WP_048381638.1

2. 6-phosphogluconolactonase (PGL), EC 3.1.1.31
   6-phospho-D-glucono-1,5-lactone + H2O -> 6-Phospho-D-gluconate + H+  (cytosol)
   Genes: WP_048381635.1

3. Phosphogluconate dehydrogenase (GND), EC 1.1.1.44
   6-Phospho-D-gluconate + Nicotinamide adenine dinucleotide phosphate -> CO2 + Nicotinamide adenine dinucleotide phosphate - reduced + D-Ribulose 5-phosphate  (cytosol)
   Genes: WP_048381749.1

4. Ribulose 5-phosphate 3-epimerase (RPE), EC 5.1.3.1
   D-Ribulose 5-phosphate <-> D-Xylulose 5-phosphate  (cytosol)
   Genes: WP_048381607.1

5. Transketolase (TKT1), EC 2.2.1.1
   Alpha-D-Ribose 5-phosphate + D-Xylulose 5-phosphate <-> Glyceraldehyde 3-phosphate + Sedoheptulose 7-phosphate  (cytosol)

6. Transaldolase (TALA), EC 2.2.1.2
   Glyceraldehyde 3-phosphate + Sedoheptulose 7-phosphate <-> D-Erythrose 4-phosphate + D-Fructose 6-phosphate  (cytosol)
   Genes: WP_048381640.1

7. Ribose-5-phosphate isomerase (RPI), EC 5.3.1.6
   Alpha-D-Ribose 5-phosphate <-> D-Ribulose 5-phosphate  (cytosol)
   Genes: WP_048380060.1